alpha-Linolenic acid metabolism - Erythrobacter aureus
KEGG pathway err00592
Organism: Erythrobacter aureus (Prokaryotes > Bacteria > Alphaproteobacteria > Erythrobacter)
The steps and any description are KEGG's general ones. This genome's genes are matched to them by orthology.
Only part of this genome's gene assignments is listed here.
Class: Metabolism > Lipid metabolism

[Reactions]
  3-Oxo-OPC8-CoA => OPC6-CoA. OPC6-CoA + Acetyl-CoA <=> CoA + 3-Oxo-OPC8-CoA (R07891, EC 2.3.1.16). Catalysed by acetyl-CoA acyltransferase: DVR09_01695, DVR09_06025.
  3-Oxo-OPC6-CoA => OPC4-CoA. OPC4-CoA + Acetyl-CoA <=> CoA + 3-Oxo-OPC6-CoA (R07895, EC 2.3.1.16). Catalysed by acetyl-CoA acyltransferase: DVR09_01695, DVR09_06025.
  3-Oxo-OPC4-CoA => (+)-7-Isojasmonic acid CoA. (+)-7-Isojasmonic acid CoA + Acetyl-CoA <=> CoA + 3-Oxo-OPC4-CoA (R07899, EC 2.3.1.16). Catalysed by acetyl-CoA acyltransferase: DVR09_01695, DVR09_06025.
